A KEGG organism pathway
Organism: Nitrospira moscoviensis (Prokaryotes > Bacteria > Nitrospirota > Nitrospira)
Derived from the reference map by orthology, which does not show that the pathway is active here.

Reactions
  (S)-2-Hydroxyglutarate => 2-Oxoglutarate. (S)-2-Hydroxyglutarate + Quinone <=> 2-Oxoglutarate + Hydroquinone (R12217, EC 1.1.5.13). Catalysed by (S)-2-hydroxyglutarate dehydrogenase: NITMOv2_3317.
  Acetoacetyl-CoA => Acetyl-CoA. 2 Acetyl-CoA <=> CoA + Acetoacetyl-CoA (R00238, EC 2.3.1.9). Catalysed by acetyl-CoA C-acetyltransferase: atoB (NITMOv2_0057).
  L-2-Aminoadipate 6-semialdehyde <=> L-2-Aminoadipate (R13037). Catalysed by L-aminoadipate-semialdehyde dehydrogenase: NITMOv2_4411.
  Enzyme N6-(dihydrolipoyl)lysine => Enzyme N6-(lipoyl)lysine. Enzyme N6-(dihydrolipoyl)lysine + NAD+ <=> Enzyme N6-(lipoyl)lysine + NADH + H+ (R07618, EC 1.8.1.4). Catalysed by dihydrolipoyl dehydrogenase: lpd (NITMOv2_1820), lpd (NITMOv2_4051).
  L-Lysine <=> (3S)-3,6-Diaminohexanoate (R00461, EC 5.4.3.2). Catalysed by lysine 2,3-aminomutase: kamA (NITMOv2_4079).
  D-Lysine <=> 6-Amino-2-oxohexanoate. D-Lysine + 2-Oxo acid <=> 6-Amino-2-oxohexanoate + D-Amino acid (R02851, EC 2.6.1.21). Catalysed by D-alanine transaminase: dat (NITMOv2_4486).

The pathway described above: Lysine degradation - Nitrospira moscoviensis
KEGG pathway nmv00310
Class: Metabolism > Amino acid metabolism
